C4 photosynthetic carbon assimilation cycle, NAD-ME type in Ectocarpus subulatus
Subsystem of phaeogem Ectocarpus subulatus, a genome-scale metabolic model of Ectocarpus subulatus. It holds 9 reactions and 43 genes.

- (S)-malate + NAD+ → NADH + pyruvate + CO2 in the cytosol. (S)-Malate:NADP+ oxidoreductase(oxaloacetate-decarboxylating), encoded by (EsuBft789_5) or (EsuBft789_2) or (EsuBft71_6) or (EsuBft287_6) or (EsuBft789_6) or (EsuBft789_3) or (EsuBft789_4).
- 2-oxoglutarate + L-alanine ⇌ L-glutamate + pyruvate in the cytosol. L-Alanine:2-oxoglutarate aminotransferase, encoded by (EsuBft40_10) or (EsuBft169_26) or (EsuBft5742_2) or (EsuBft411_3) or (EsuBft411_2) or (EsuBft411_4) or (EsuBft411_5).
- L-aspartate + 2-oxoglutarate ⇌ oxaloacetate + L-glutamate in the cytosol. L-Aspartate:2-oxoglutarate aminotransferase, encoded by (EsuBft40_18) or (EsuBft1211_3) or (EsuBft4420_2) or (EsuBft311_6) or (EsuBft94_12) or (EsuBft5742_2).
- 2-oxoglutarate + L-aspartate ⇌ oxaloacetate + L-glutamate in the cytosol. L-Aspartate:2-oxoglutarate aminotransferase, encoded by (EsuBft1211_3) or (EsuBft40_18) or (EsuBft311_6) or (EsuBft4420_2) or (EsuBft5742_2).
- 2-oxoglutarate + L-alanine ⇌ L-glutamate + pyruvate in the cytosol. L-Alanine:2-oxoglutarate aminotransferase, encoded by (EsuBft40_10) or (EsuBft169_26) or (EsuBft5742_2) or (EsuBft411_3) or (EsuBft411_2) or (EsuBft411_4) or (EsuBft411_5).
- pyruvate + phosphate + ATP ⇌ H+ + phosphoenolpyruvate + AMP + diphosphate in the cytosol. ATP:pyruvate,orthophosphate phosphotransferase, encoded by EsuBft819_13.
- phosphoenolpyruvate + hydrogencarbonate → phosphate + oxaloacetate in the cytosol. PEP carboxylase, encoded by (EsuBft1772_4) or (EsuBft890_4).
- (S)-malate + NAD+ ⇌ oxaloacetate + NADH + H+ in the cytosol. (S)-malate:NAD+ oxidoreductase, encoded by (EsuBft574_6) or (EsuBft626_7) or (EsuBft492_7) or (EsuBft974_6) or (EsuBft651_10) or (EsuBft626_5) or (EsuBft651_10 and EsuBft626_7) or (EsuBft206_15).
- hydrogencarbonate + H+ ⇌ CO2 + H2O in the cytosol. carbonate dehydratase, encoded by (EsuBft639_11) or (EsuBft3642_2 and EsuBft3642_3) or (EsuBft3215_2) or (EsuBft3642_3) or (EsuBft879_7) or (EsuBft949_6) or (EsuBft949_8) or (EsuBft3942_2) or (EsuBft949_7) or (EsuBft3215_3) or (EsuBft639_13) or (EsuBft639_12) or (EsuBft3215_4) or (EsuBft879_8).